Myo-inositol degradation into acetyl-CoA in Sporosarcina globispora

Class: Polyol metabolism. Proteins placed by automatic annotation (unreviewed entries).

Sub-pathway: acetyl-CoA from myo-inositol
Step 2 of 7: myo-inosose-2 dehydratase (EC 4.2.1.44). Genes: iolE (AF332_05870, A0A0M0G974)
  scyllo-inosose = 3D-3,5/4-trihydroxycyclohexane-1,2-dione + H2O [RHEA:14065]
Step 3 of 7: 3D-(3,5/4)-trihydroxycyclohexane-1,2-dione acylhydrolase (decyclizing) (EC 3.7.1.22). Genes: iolD (AF332_05910, A0A0M0GAD8)
  3D-3,5/4-trihydroxycyclohexane-1,2-dione + H2O = 5-deoxy-D-glucuronate + H(+) [RHEA:25836]
Step 4 of 7: 5-deoxy-glucuronate isomerase (EC 5.3.1.30). Genes: iolB (AF332_05900, A0A0M0G978)
  5-deoxy-D-glucuronate = 5-dehydro-2-deoxy-D-gluconate [RHEA:25840]
Step 5 of 7: 5-dehydro-2-deoxygluconokinase (EC 2.7.1.92). Genes: iolC (AF332_05905, A0A0M0G917)
  5-dehydro-2-deoxy-D-gluconate + ATP = 6-phospho-5-dehydro-2-deoxy-D-gluconate + ADP + H(+) [RHEA:13497]
Step 7 of 7: methylmalonate-semialdehyde dehydrogenase (CoA acylating) (EC 1.2.1.27). Genes: iolA (AF332_04805, A0A0M0G9U5)
  2-methyl-3-oxopropanoate + NAD(+) + CoA + H2O = propanoyl-CoA + hydrogencarbonate + NADH + H(+) [RHEA:20804]
  3-oxopropanoate + NAD(+) + CoA + H2O = hydrogencarbonate + acetyl-CoA + NADH + H(+) [RHEA:76615]
Step 7 of 7: methylmalonate-semialdehyde dehydrogenase (CoA acylating) (EC 1.2.1.27). Genes: iolA (AF332_05895, A0A0M0GJV3)
  3-oxopropanoate + NAD(+) + CoA + H2O = hydrogencarbonate + acetyl-CoA + NADH + H(+) [RHEA:76615]
  2-methyl-3-oxopropanoate + NAD(+) + CoA + H2O = propanoyl-CoA + hydrogencarbonate + NADH + H(+) [RHEA:20804]
